Organism: Aeromicrobium marinum DSM 15272. Proteins placed by automatic annotation (unreviewed entries).

Sub-pathway: pyridoxal 5'-phosphate from pyridoxine 5'-phosphate
Step 1 of 1: pyridoxal 5'-phosphate synthase (EC 1.4.3.5). Genes: pdxH (HMPREF0063_11757, E2SDH1)
  pyridoxine 5'-phosphate + O2 = pyridoxal 5'-phosphate + H2O2 [RHEA:15149]
  pyridoxamine 5'-phosphate + O2 + H2O = pyridoxal 5'-phosphate + H2O2 + NH4(+) [RHEA:15817]

Pathway: pyridoxal 5'-phosphate salvage (cofactor metabolism) in Aeromicrobium marinum DSM 15272.
